Organism: Nostoc punctiforme PCC 73102. Proteins placed by automatic annotation (unreviewed entries).

Sub-pathway: AMP from IMP
Step 2 of 2: adenylosuccinate lyase (EC 4.3.2.2). Genes: Npun_R2512 (B2J9P2)
  N(6)-(1,2-dicarboxyethyl)-AMP = fumarate + AMP [RHEA:16853]
  (2S)-2-[5-amino-1-(5-phospho-beta-D-ribosyl)imidazole-4-carboxamido]succinate = 5-amino-1-(5-phospho-beta-D-ribosyl)imidazole-4-carboxamide + fumarate [RHEA:23920]

Pathway: AMP biosynthesis via de novo pathway (purine metabolism) in Nostoc punctiforme PCC 73102.
